Biotin biosynthesis in Francisella uliginis

Class: Cofactor biosynthesis. Proteins placed by automatic annotation (unreviewed entries).

Sub-pathway: 7,8-diaminononanoate from 8-amino-7-oxononanoate (SAM route)
Step 1 of 1: adenosylmethionine--8-amino-7-oxononanoate transaminase (EC 2.6.1.62). Genes: bioA (F7310_05020, A0A1L4BSD9)
  (8S)-8-amino-7-oxononanoate + S-adenosyl-L-methionine = S-adenosyl-4-methylsulfanyl-2-oxobutanoate + (7R,8S)-7,8-diammoniononanoate [RHEA:16861]

Sub-pathway: biotin from 7,8-diaminononanoate
Step 1 of 2: dethiobiotin synthase (EC 6.3.3.3). Genes: bioD (F7310_05000, A0A1L4BSD3)
  (7R,8S)-7,8-diammoniononanoate + CO2 + ATP = (4R,5S)-dethiobiotin + ADP + phosphate + 3 H(+) [RHEA:15805]
Step 2 of 2: biotin synthase (EC 2.8.1.6). Genes: bioB (F7310_05015, A0A1L4BSD4)
  (4R,5S)-dethiobiotin + (sulfur carrier)-SH + 2 reduced [2Fe-2S]-[ferredoxin] + 2 S-adenosyl-L-methionine = (sulfur carrier)-H + biotin + 2 5'-deoxyadenosine + 2 L-methionine + 2 oxidized [2Fe-2S]-[ferredoxin] [RHEA:22060]
